A KEGG organism pathway
Organism: Sulfurovum mangrovi (Prokaryotes > Bacteria > Campylobacterota > Sulfurovum)
Derived from the reference map by orthology, which does not show that the pathway is active here.

[Reactions]
L-Glutamate => L-Glutamyl 5-phosphate. ATP + L-Glutamate <=> ADP + L-Glutamyl 5-phosphate (R00239, EC 2.7.2.11). Catalysed by glutamate 5-kinase: proB (LN246_04365), proB (LN246_04580), proB (LN246_10050).
L-Glutamyl 5-phosphate => L-Glutamate 5-semialdehyde. L-Glutamate 5-semialdehyde + Orthophosphate + NADP+ <=> L-Glutamyl 5-phosphate + NADPH + H+ (R03313, EC 1.2.1.41). Catalysed by glutamate-5-semialdehyde dehydrogenase: LN246_04565.

Name of this pathway: Carbapenem biosynthesis - Sulfurovum mangrovi
KEGG pathway smab00332
Class: Metabolism > Biosynthesis of other secondary metabolites
